N-acetylmuramate degradation in Maritalea mobilis

Class: Amino-sugar metabolism. Proteins placed by automatic annotation (unreviewed entries).

Member: N-acetylmuramic acid 6-phosphate etherase (EC 4.2.1.126). Genes: murQ (ATL17_2400, A0A4R6VVU5)
  N-acetyl-D-muramate 6-phosphate + H2O = N-acetyl-D-glucosamine 6-phosphate + (R)-lactate [RHEA:26410]
